L-histidine biosynthesis in Planktothrix tepida PCC 9214

Class: Amino-acid biosynthesis. Proteins placed by automatic annotation (unreviewed entries).

Sub-pathway: L-histidine from 5-phospho-alpha-D-ribose 1-diphosphate
Step 1 of 9: ATP phosphoribosyltransferase (EC 2.4.2.17). Genes: hisG (PL9214500453, A0A1J1LLW4)
  1-(5-phospho-beta-D-ribosyl)-ATP + diphosphate = 5-phospho-alpha-D-ribose 1-diphosphate + ATP [RHEA:18473]
Step 2 of 9: phosphoribosyl-ATP diphosphatase (EC 3.6.1.31). Genes: hisI (PL9214520279, A0A1J1LP67)
  1-(5-phospho-beta-D-ribosyl)-ATP + H2O = 1-(5-phospho-beta-D-ribosyl)-5'-AMP + diphosphate + H(+) [RHEA:22828]
Step 3 of 9: phosphoribosyl-AMP cyclohydrolase (EC 3.5.4.19); phosphoribosyl-ATP diphosphatase (EC 3.6.1.31). Genes: hisI (PL9214500566, A0A1J1LLG5)
  1-(5-phospho-beta-D-ribosyl)-5'-AMP + H2O = 1-(5-phospho-beta-D-ribosyl)-5-[(5-phospho-beta-D-ribosylamino)methylideneamino]imidazole-4-carboxamide [RHEA:20049]
  1-(5-phospho-beta-D-ribosyl)-ATP + H2O = 1-(5-phospho-beta-D-ribosyl)-5'-AMP + diphosphate + H(+) [RHEA:22828]
Step 4 of 9: 1-(5-phosphoribosyl)-5-[(5-phosphoribosylamino)methylideneamino]imidazole-4-carboxamide isomerase (EC 5.3.1.16). Genes: hisA (PL9214290604, A0A1J1LEM4)
  1-(5-phospho-beta-D-ribosyl)-5-[(5-phospho-beta-D-ribosylamino)methylideneamino]imidazole-4-carboxamide = 5-[(5-phospho-1-deoxy-D-ribulos-1-ylimino)methylamino]-1-(5-phospho-beta-D-ribosyl)imidazole-4-carboxamide [RHEA:15469]
Step 5 of 9: imidazole glycerol-phosphate synthase (EC 4.3.2.10). Genes: hisF (PL9214290457, A0A1J1LFU2)
  5-[(5-phospho-1-deoxy-D-ribulos-1-ylimino)methylamino]-1-(5-phospho-beta-D-ribosyl)imidazole-4-carboxamide + L-glutamine = D-erythro-1-(imidazol-4-yl)glycerol 3-phosphate + 5-amino-1-(5-phospho-beta-D-ribosyl)imidazole-4-carboxamide + L-glutamate + H(+) [RHEA:24793]
Step 5 of 9: imidazole glycerol-phosphate synthase (EC 4.3.2.10); glutaminase (EC 3.5.1.2). Genes: hisH (PL921480110, A0A1J1LTS5)
  5-[(5-phospho-1-deoxy-D-ribulos-1-ylimino)methylamino]-1-(5-phospho-beta-D-ribosyl)imidazole-4-carboxamide + L-glutamine = D-erythro-1-(imidazol-4-yl)glycerol 3-phosphate + 5-amino-1-(5-phospho-beta-D-ribosyl)imidazole-4-carboxamide + L-glutamate + H(+) [RHEA:24793]
  L-glutamine + H2O = L-glutamate + NH4(+) [RHEA:15889]
Step 6 of 9: imidazoleglycerol-phosphate dehydratase (EC 4.2.1.19). Genes: hisB (PL9214290264, A0A1J1LFA3)
  D-erythro-1-(imidazol-4-yl)glycerol 3-phosphate = 3-(imidazol-4-yl)-2-oxopropyl phosphate + H2O [RHEA:11040]
Step 7 of 9: histidinol-phosphate transaminase (EC 2.6.1.9). Genes: hisC (PL9214430336, A0A1J1LKB1)
  L-histidinol phosphate + 2-oxoglutarate = 3-(imidazol-4-yl)-2-oxopropyl phosphate + L-glutamate [RHEA:23744]
Step 9 of 9: histidinol dehydrogenase (EC 1.1.1.23). Genes: hisD (PL9214291221, A0A1J1LHD7)
  L-histidinol + 2 NAD(+) + H2O = L-histidine + 2 NADH + 3 H(+) [RHEA:20641]

Not placed at a step:
Other members. Genes: hisZ (PL9214650471, A0A1J1LR28)
